Tetrahydrofolate biosynthesis in Dimargaris cristalligena

Class: Cofactor biosynthesis. Proteins placed by automatic annotation (unreviewed entries).

Sub-pathway: 4-aminobenzoate from chorismate
Step 1 of 2: aminodeoxychorismate synthase (EC 2.6.1.85). Genes: BJ085DRAFT_19262 (A0A4P9ZZ20)
  chorismate + L-glutamine = 4-amino-4-deoxychorismate + L-glutamate [RHEA:11672]

Sub-pathway: 7,8-dihydrofolate from 2-amino-4-hydroxy-6-hydroxymethyl-7,8-dihydropteridine diphosphate and 4-aminobenzoate
Step 1 of 2: dihydropteroate synthase (EC 2.5.1.15); 2-amino-4-hydroxy-6-hydroxymethyldihydropteridine diphosphokinase (EC 2.7.6.3); dihydroneopterin aldolase (EC 4.1.2.25). Genes: BJ085DRAFT_16366 (A0A4P9ZY84)
  (7,8-dihydropterin-6-yl)methyl diphosphate + 4-aminobenzoate = 7,8-dihydropteroate + diphosphate [RHEA:19949]
  6-hydroxymethyl-7,8-dihydropterin + ATP = (7,8-dihydropterin-6-yl)methyl diphosphate + AMP + H(+) [RHEA:11412]
  7,8-dihydroneopterin = 6-hydroxymethyl-7,8-dihydropterin + glycolaldehyde [RHEA:10540]

Not placed at a step:
Other members. Genes: BJ085DRAFT_14853 (A0A4P9ZNL9)
